AGORA2 Kingella oralis ATCC 51147: genome-scale metabolic model of Kingella oralis ATCC 51147 (version 2.01)
AGORA2 reconstructs the metabolism of human-associated microbes: drafts from KBase/ModelSEED refined with the DEMETER pipeline (Heinken et al. 2023, PMID 36658342).

The model has 1165 reactions, 1102 metabolites and 531 genes. Metabolites by compartment: cytoplasm 888, extracellular 107, periplasm 107.
Reactions are grouped by the subsystem they have in other AGORA2 strains.

Subsystems (reactions, genes):
- Transport, periplasmatic: 214, 0
- Glycerophospholipid metabolism: 131, 18
- Exchange/demand reaction: 119, 107
- Fatty acid synthesis: 103, 7
- Nucleotide interconversion: 51, 24
- Folate metabolism: 30, 22
- Lipopolysaccharide biosynthesis: 30, 18
- Glycolysis/gluconeogenesis: 25, 24
- Cell wall biosynthesis: 24, 17
- Arginine and proline metabolism: 19, 13
- Valine, leucine, and isoleucine metabolism: 19, 12
- Pyruvate metabolism: 18, 17
- Peptide metabolism: 18, 3
- Terpenoid backbone biosynthesis: 17, 10
- Methionine and cysteine metabolism: 16, 17
- NAD metabolism: 16, 14
- Vitamin B2 metabolism: 14, 15
- Histidine metabolism: 14, 13
- Ubiquinone and other terpenoid-quinone biosynthesis: 13, 8
- Glycine, serine, alanine, and threonine metabolism: 13, 13
- Pentose phosphate pathway: 13, 13
- CoA synthesis: 12, 12
- Vitamin B6 metabolism: 12, 9
- Tryptophan metabolism: 12, 13
- Respiration: 12, 7
- Phenylalanine metabolism: 12, 14
- Vitamin B12 metabolism: 11, 4
- Purine synthesis: 11, 9
- Pyrimidine catabolism: 10, 6
- Pyrimidine synthesis: 9, 14
- Citric acid cycle: 8, 7
- Lysine metabolism: 8, 9
- Alanine and aspartate metabolism: 8, 9
- Propanoate metabolism: 7, 8
- Fructose and mannose metabolism: 7, 6
- Heme synthesis: 7, 6
- Purine catabolism: 7, 3
- Pentose and glucuronate interconversions: 6, 6
- Aminosugar metabolism: 6, 6
- Tyrosine metabolism: 5, 6
- Glutamate metabolism: 5, 4
- Galactose metabolism: 5, 5
- Beta-alanine metabolism: 4, 3
- Biotin metabolism: 4, 5
- Cholesterol metabolism: 4, 5
- Glyoxylate and dicarboxylate metabolism: 4, 7
- Urea cycle: 4, 3
- Nitrogen metabolism: 4, 3
- Sulfur metabolism: 3, 3
- Tetrahydrobiopterin metabolism: 3, 2
- Inositol phosphate metabolism: 3, 2
- Thiamine metabolism: 3, 3
- Fatty acid oxidation: 2, 4
- Nucleotide salvage pathway: 2, 2
- Glutathione metabolism: 2, 4
- Butanoate metabolism: 2, 2
- Nucleotide sugar metabolism: 2, 3
- tRNA Charging: 2, 2
- Drug metabolism: 2, 0
- Others: 2, 2
- ROS detoxification: 2, 2
- Aminobenzoate degradation: 1, 2
- Benzoate degradation: 1, 1
- Ascorbate and aldarate metabolism: 1, 1
- Miscellaneous: 1, 1
- Biosynthesis of siderophore group nonribosomal peptides: 1, 1
- Squalene and cholesterol synthesis: 1, 1
- Oxidative phosphorylation: 1, 1
- Vitamin A metabolism: 1, 1
- Carbon fixation in photosynthetic organisms: 1, 1
- Selenoamino acid metabolism: 1, 1
- Starch and sucrose metabolism: 1, 1
- Unassigned: 1, 1
- Bile acid synthesis: 1, 1
- Reactions with no subsystem: 1, 0

Biomass reaction biomass382: 0.0030965 10-Formyltetrahydrofolate + 0.0030965 2-Demethylmenaquinone 8 + 0.0030965 5-Methyltetrahydrofolate + 0.0030965 acyl carrier protein + 0.025011 Peptidoglycan polymer (n subunits) + 0.0030965 Adenosylcobalamin + 0.42793 L-alanine + 0.0030965 S-Adenosyl-L-methionine + 0.2467 L-arginine + 0.20083 L-asparagine + 0.20083 L-aspartate + 40.1102 ATP + 0.0030965 calcium(2+) + 0.0030965 Chloride + 0.010648 cardiolipin (tetraoctadecanoyl, n-C18:0) + 0.010648 cardiolipin (14-methyl-hexadecanoyl, anteiso-C17) + 0.010648 cardiolipin (15-methyl-hexadecanoyl, iso-C17) + 0.0030965 Coenzyme A + 0.0030965 Co2+ + 0.025011 core oligosaccharide lipid A + 0.084104 CTP + 0.0030965 Cu2+ + 0.076146 L-cysteine + 0.014639 dATP + 0.017401 dCTP + 0.017401 dGTP + DNA replication + 0.02504 dTDP-L-rhamnose + 0.014639 dTTP + 0.0030965 Flavin adenine dinucleotide oxidized + 0.0030965 Fe2+ + 0.0030965 Fe3+ + 0.21909 L-glutamine + 0.21909 L-glutamate + 0.50987 Glycine + 0.0030965 Reduced glutathione + 0.13541 GTP + 35.5403 Water + 0.079264 L-histidine + 0.2418 L-isoleucine + 0.0030965 potassium + 0.02504 KDO(2)-lipid IV(A) with laurate + 0.37539 L-leucine + 0.28544 L-lysine + 0.1278 L-methionine + 0.0030965 magnesium + 0.0030965 Mn2+ + 0.0030965 Menaquinone 8 + 0.0030965 Nicotinamide adenine dinucleotide + 0.0030965 Nicotinamide adenine dinucleotide phosphate + 0.010648 phosphatidylethanolamine (dioctadecanoyl, n-C18:0) + 0.010648 Phosphatidylethanolamine (14-methyl-hexadecanoyl, anteiso-C17) + 0.010648 Phosphatidylethanolamine (15-methyl-hexadecanoyl, iso-C17) + 0.010648 Phosphatidylglycerol (dioctadecanoyl, n-C18:0) + 0.010648 Phosphatidylglycerol (14-methyl-hexadecanoyl, anteiso-C17) + 0.010648 Phosphatidylglycerol (15-methyl-hexadecanoyl, iso-C17) + 0.15452 L-phenylalanine + 0.0030965 Protoheme + 0.18435 L-proline + Protein biosynthesis + 0.0030965 Putrescine + 0.0030965 Pyridoxal 5-phosphate + 0.0030965 Ubiquinone-8 + 0.0030965 Riboflavin + RNA transcription + 0.17946 L-serine + 0.0030965 Siroheme + 0.0030965 sulfate + 0.0030965 Spermidine + 0.0030965 5,6,7,8-Tetrahydrofolate + 0.0030965 Thiamine diphosphate + 0.21107 L-threonine + 0.047202 L-tryptophan + 0.12068 L-tyrosine + 0.025011 Undecaprenyl diphosphate + 0.090832 UTP + 0.35223 L-valine + 0.0030965 Zinc => 0.025011 Peptidoglycan polymer (n-1 subunits) + 40 ADP + 0.0030965 apoprotein + Produced biomass + 0.0030965 Cobinamide + 0.0030965 5,6-Dimethylbenzimidazole + 40 proton + 39.9969 hydrogenphosphate + 0.4846 Diphosphate